Photosystem II in Dinoroseobacter shibae DFL 12 DSM 16493

Genome GCF_000018145.1 (Alphaproteobacteria); 1 of 26 orthologous groups present.

- PsbD, Photosystem II reaction center D2, PsbD (COG5719): DSHI_RS17830 (WP_012180179.1, 279 aa), DSHI_RS17835 (WP_012180180.1, 330 aa)
Not found in this genome: PsbA (COG5716), PsbB (COG5717), PsbC (COG5718), PsbE (COG5720), PsbF (COG5721), PsbH (COG5722), PsbI (COG5723), PsbJ (COG5724), PsbK (COG5725), PsbL (COG5726), PsbM (COG5727), PsbN (COG5728), PsbO (COG5729), PsbP (COG5730), PsbT (COG5731), PsbW (COG5732), PsbX (COG5733), PsbY (COG5734), PsbZ (COG5735), Psb27 (COG5736), PsbU (COG5737), PsbV (COG5738), PsbQ (COG5739), THF1 (COG5740), Ycf12 (COG5741)
